A KEGG organism pathway
Organism: Pseudomonas rhizosphaerae (Prokaryotes > Bacteria > other Gammaproteobacteria > Pseudomonas)
Derived from the reference map by orthology, which does not show that the pathway is active here.

## Reaction sequence 1 (genes listed for only part of it)
(1) D-Ribulose 1,5-bisphosphate => 2-Phosphoglycolate + 3-Phospho-D-glycerate. Reaction R03140. No gene is listed for this step.
(2) 2-Phosphoglycolate => Glycolate. 2-Phosphoglycolate + H2O <=> Glycolate + Orthophosphate (R01334, EC 3.1.3.18). Catalysed by phosphoglycolate phosphatase: LT40_16115, LT40_18465.
(3) Glycolate + Oxygen <=> Glyoxylate + Hydrogen peroxide (R00475, EC 1.1.3.15). Catalysed by glycolate dehydrogenase FAD-linked subunit: LT40_21050; glycolate dehydrogenase FAD-binding subunit: glcE (LT40_21045); glycolate dehydrogenase iron-sulfur subunit: glcF (LT40_21040).
(4) Hydrogen peroxide => Oxygen. 2 Hydrogen peroxide <=> Oxygen + 2 H2O (R00009, EC 1.11.1.6). Catalysed by catalase: LT40_00050, katE (LT40_16000), LT40_18800.
(5) From the product of step 3: Glyoxylate + L-Glutamate => 2-Oxoglutarate + Glycine. Glycine + 2-Oxoglutarate <=> Glyoxylate + L-Glutamate (R00372, EC 2.6.1.44, 2.6.1.-). Catalysed by alanine-glyoxylate transaminase / serine-glyoxylate transaminase / serine-pyruvate transaminase: LT40_10155; 2-aminoadipate transaminase: LT40_12565.
  Alternative to step 5: Glyoxylate => Glycine. L-Alanine + Glyoxylate <=> Pyruvate + Glycine (R00369, EC 2.6.1.44, 2.6.1.-). Catalysed by alanine-glyoxylate transaminase / serine-glyoxylate transaminase / serine-pyruvate transaminase: LT40_10155; 2-aminoadipate transaminase: LT40_12565.
(6) Glycine => L-Serine. 5,10-Methylenetetrahydrofolate + Glycine + H2O <=> Tetrahydrofolate + L-Serine (R00945, EC 2.1.2.1). Catalysed by glycine hydroxymethyltransferase: glyA (LT40_14430), glyA (LT40_19665).
(7) L-Serine + Glyoxylate <=> Hydroxypyruvate + Glycine (R00588, EC 2.6.1.45). Catalysed by alanine-glyoxylate transaminase / serine-glyoxylate transaminase / serine-pyruvate transaminase: LT40_10155.
(8) Hydroxypyruvate => D-Glycerate. D-Glycerate + NAD+ <=> Hydroxypyruvate + NADH + H+ (R01388, EC 1.1.1.29, 1.1.1.81). Catalysed by glycerate dehydrogenase: LT40_20300; glyoxylate/hydroxypyruvate reductase: LT40_15510. Alternatively: D-Glycerate + NADP+ <=> Hydroxypyruvate + NADPH + H+ (R01392, EC 1.1.1.79, 1.1.1.81). Catalysed by glyoxylate/hydroxypyruvate reductase: LT40_15510.
(9) D-Glycerate => 3-Phospho-D-glycerate. Reaction R01514. No gene is listed for this step.
(10) From the product of step 7: Glycine => Ammonia. Glycine + Tetrahydrofolate + NAD+ <=> 5,10-Methylenetetrahydrofolate + Ammonia + CO2 + NADH + H+ (R01221, EC 1.4.1.27). Catalysed by glycine cleavage system P protein (glycine dehydrogenase): LT40_03205; dihydrolipoyl dehydrogenase: LT40_12815; glycine cleavage system T protein (aminomethyltransferase): gcvT (LT40_03200), LT40_17240; glycine cleavage system H protein: LT40_03210, LT40_17245.

## Reaction sequence 2 (genes listed for only part of it)
(1) Acetyl-CoA + Oxaloacetate <=> Citrate. Citrate + CoA <=> Acetyl-CoA + H2O + Oxaloacetate (R00351, EC 2.3.3.1, 2.3.3.5). Catalysed by citrate synthase: gltA (LT40_12850); 2-methylcitrate synthase: LT40_11425.
(2) Citrate <=> cis-Aconitate. Citrate <=> cis-Aconitate + H2O (R01325, EC 4.2.1.3). Catalysed by aconitate hydratase 2 / 2-methylisocitrate dehydratase: LT40_06085; aconitate hydratase A / 2-methylisocitrate dehydratase: LT40_06910.
(3) cis-Aconitate <=> Isocitrate. Isocitrate <=> cis-Aconitate + H2O (R01900, EC 4.2.1.3). Catalysed by aconitate hydratase 2 / 2-methylisocitrate dehydratase: LT40_06085; aconitate hydratase A / 2-methylisocitrate dehydratase: LT40_06910.
(4) Isocitrate => Glyoxylate. Isocitrate <=> Succinate + Glyoxylate (R00479, EC 4.1.3.1). Catalysed by isocitrate/methylisocitrate lyase: LT40_11575.
(5) Acetyl-CoA + Glyoxylate <=> (S)-Malate. (S)-Malate + CoA <=> Acetyl-CoA + H2O + Glyoxylate (R00472, EC 2.3.3.9). Catalysed by malate synthase: LT40_21030.
(6) (S)-Malate <=> Oxaloacetate. Reaction R00342. No gene is listed for this step.

## Further reactions
  Acetyl-CoA => Acetoacetyl-CoA. 2 Acetyl-CoA <=> CoA + Acetoacetyl-CoA (R00238, EC 2.3.1.9). Catalysed by acetyl-CoA C-acetyltransferase: LT40_08645, LT40_10600, LT40_11465, LT40_13605.
  (R)-3-Hydroxybutanoyl-CoA => Crotonoyl-CoA. (R)-3-Hydroxybutanoyl-CoA <=> Crotonoyl-CoA + H2O (R03027, EC 4.2.1.55). Catalysed by 3-hydroxybutyryl-CoA dehydratase: LT40_05455.
  Propanoyl-CoA => (S)-Methylmalonyl-CoA. ATP + Propanoyl-CoA + HCO3- <=> ADP + Orthophosphate + (S)-Methylmalonyl-CoA (R01859, EC 6.4.1.3). Catalysed by acetyl-CoA/propionyl-CoA/long-chain acyl-CoA carboxylase, biotin carboxylase, biotin carboxyl carrier protein: LT40_19450.
  Glycolate <=> Glyoxylate. Glycolate + NADP+ <=> Glyoxylate + NADPH + H+ (R00465, EC 1.1.1.79). Catalysed by glyoxylate/hydroxypyruvate reductase: LT40_15510.
  Glycolate => Glyoxylate. Glycolate + Acceptor <=> Glyoxylate + Reduced acceptor (R00476, EC 1.1.99.14). Catalysed by glycolate dehydrogenase FAD-linked subunit: LT40_21050; glycolate dehydrogenase FAD-binding subunit: glcE; glycolate dehydrogenase iron-sulfur subunit: glcF.
  Glycolate <=> Glyoxylate. Glycolate + NAD+ <=> Glyoxylate + NADH + H+ (R00717, EC 1.1.1.29). Catalysed by glycerate dehydrogenase: LT40_20300.
  L-Glutamate => L-Glutamine. ATP + L-Glutamate + Ammonia <=> ADP + Orthophosphate + L-Glutamine (R00253, EC 6.3.1.2). Catalysed by glutamine synthetase: LT40_02285, glnA (LT40_14705), LT40_17305, LT40_17310.
  Hydroxypyruvate <=> 2-Hydroxy-3-oxopropanoate (R01394, EC 5.3.1.22). Catalysed by hydroxypyruvate isomerase: LT40_10145.
  D-Glycerate => 2-Phospho-D-glycerate. D-Glycerate + ATP <=> 2-Phospho-D-glycerate + ADP (R08572, EC 2.7.1.165). Catalysed by glycerate 2-kinase: LT40_09920.
  Acetate => Acetyl-CoA. ATP + Acetate + CoA <=> AMP + Diphosphate + Acetyl-CoA (R00235, EC 6.2.1.1). Catalysed by acetyl-CoA synthetase: LT40_01060, LT40_10590.
  4-Hydroxy-2-oxoglutarate <=> Pyruvate + Glyoxylate (R00470, EC 4.1.3.42). Catalysed by 2-dehydro-3-deoxyphosphogluconate aldolase / (4S)-4-hydroxy-2-oxoglutarate aldolase: LT40_03310.
  N-Formylderivatives => Formate. N-Formyl-L-glutamate + H2O <=> Formate + L-Glutamate (R00525, EC 3.5.1.68). Catalysed by N-formylglutamate deformylase: LT40_16450.
  N-Formylderivatives => Formate. 10-Formyltetrahydrofolate + H2O <=> Formate + Tetrahydrofolate (R00944, EC 3.5.1.10). Catalysed by formyltetrahydrofolate deformylase: LT40_04340, LT40_14405.
  meso-Tartaric acid <=> 2-Hydroxy-3-oxosuccinate. meso-Tartaric acid + NAD+ <=> 2-Hydroxy-3-oxosuccinate + NADH + H+ (R02545, EC 1.1.1.93). Catalysed by tartrate dehydrogenase/decarboxylase / D-malate dehydrogenase: LT40_15505.
  (R,R)-Tartaric acid <=> 2-Hydroxy-3-oxosuccinate. (R,R)-Tartaric acid + NAD+ <=> 2-Hydroxy-3-oxosuccinate + NADH + H+ (R06180, EC 1.1.1.93). Catalysed by tartrate dehydrogenase/decarboxylase / D-malate dehydrogenase: LT40_15505.

## Other genes on the map
  LT40_20485: bifunctional glyoxylate/hydroxypyruvate reductase

This pathway is Glyoxylate and dicarboxylate metabolism - Pseudomonas rhizosphaerae.
KEGG pathway prh00630
Class: Metabolism > Carbohydrate metabolism

## Modules complete in this genome
  Glycine cleavage system (M00621)
